Organism: Mus musculus (translated from human by orthology)

Regulation collected from pathway and interaction resources:
- Phosphorylation at Thr114 by Prkaca [PhosphoSite]
- Phosphorylation at Ser122 by Cdkl5 [PhosphoSite]
- Phosphorylation at Ser143 by Pak4 [dbPTM; PMID 15827085]; Mark2 [PhosphoSite]
- Phosphorylation at Ser151 by Mark3 [PhosphoSite, RLIMS-P, SIGNOR, Sparser; PMID 29089450]
- Phosphorylation at Ser172 by Mark2 [PhosphoSite]; Chek1 [HPRD, PhosphoSite]
- Phosphorylation at Thr680 by Mapk1 [SIGNOR; PMID 19261619]; Mapk3 [SIGNOR; PMID 18211802]
- Phosphorylation at Ser885 by Pak1 [HPRD, KEA, PhosphoSite, REACH, RLIMS-P, SIGNOR, Sparser, dbPTM, phosphoELM; PMID 14970201, 18669648, 19667072, 28096473, 28301299, 29036929, 33508039, 17488622, 19690332]; Aurka [PhosphoSite, Sparser, dbPTM; PMID 17488622, 14970201, 18669648, 19690332]; Pkn1 [SIGNOR; PMID 14970201]; Pak1 [SIGNOR; PMID 19667072]; Mark2 [SIGNOR; PMID 22072711]; Mark2 [HPRD, PhosphoSite, REACH, SIGNOR, phosphoELM; PMID 22072711]; Pak4 [HPRD, PhosphoSite, phosphoELM]; Prkaca [PhosphoSite]
- Phosphorylation at Ser959 by Aurka [SIGNOR; PMID 17488622]; Mark2 [SIGNOR; PMID 22072711]; Aurkb [SIGNOR; PMID 17488622]; Mark2 [HPRD, PhosphoSite, REACH, RLIMS-P, SIGNOR; PMID 22072711]; Cdk1 [PhosphoSite, SIGNOR; PMID 17488622]; Ccnb1 [PhosphoSite, SIGNOR; PMID 17488622]; Mapk3 [PhosphoSite]

Target: Arhgef2
Identifier: Q60875
Protein name: Rho guanine nucleotide exchange factor 2